Pathway: Hippo signaling pathway - multiple species - Brugia malayi (filaria)
KEGG pathway bmy04392
Organism: Brugia malayi (filaria) (Eukaryotes > Animals > other Ecdysozoa > Nematodes)
The steps and any description are KEGG's general ones. This genome's genes are matched to them by orthology.
Only part of this genome's gene assignments is listed here.
Class: Environmental Information Processing > Signal transduction

[Interactions and regulation (reference wiring, genes placed by orthology)]
* Bm3378 activates Bma-mob-1 by phosphorylation.
* Bma-yap-1 binds Bma-egl-44.

[Genes]
* Bm3378 (BM_BM3378): Uncharacterized protein [K04412]
* Bma-mob-1 (BM_BM3925): MOB kinase activator 1 [K06685]
* Bma-egl-44 (BM_BM8223): transcriptional enhancer factor [K09448]
* Bma-nfm-1 (BM_BM4018): merlin [K16684]
* Bma-sav-1 (BM_BM5724): scaffold protein salvador [K16686]
* Bma-yap-1 (BM_BM8181): transcriptional coactivator YAP1 [K16687]
